Organism: Listeria monocytogenes EGD-e. Proteins placed by automatic annotation (unreviewed entries).

Other members. Genes: dltB (Q7AP77), dltD (Q7AP78)

Pathway: lipoteichoic acid biosynthesis (cell wall biogenesis) in Listeria monocytogenes EGD-e.
